Protoporphyrin-IX biosynthesis in Syntrophus aciditrophicus SB

Class: Porphyrin-containing compound metabolism. Proteins placed by automatic annotation (unreviewed entries).

Sub-pathway: coproporphyrinogen-III from 5-aminolevulinate
Step 1 of 4: porphobilinogen synthase (EC 4.2.1.24). Genes: SYN_02267 (Q2LQU6)
  2 5-aminolevulinate = porphobilinogen + 2 H2O + H(+) [RHEA:24064]
